Organism: Candidatus Fukatsuia symbiotica. Proteins placed by automatic annotation (unreviewed entries).

Member: thymidylate synthase (EC 2.1.1.45). Genes: thyA (CCS41_04955, A0A2U8I721)
  dUMP + (6R)-5,10-methylene-5,6,7,8-tetrahydrofolate = 7,8-dihydrofolate + dTMP [RHEA:12104]

Pathway: dTTP biosynthesis (pyrimidine metabolism) in Candidatus Fukatsuia symbiotica.
